One subsystem of Chlorella Ohadii GEM (fayazsoleymani/c_ohadii_GEM), a genome-scale metabolic model of Chlorella ohadii: 3 reactions and 5 genes.
The model file names no subsystems; reactions are grouped by the subsystem or pathway that their identifiers have in BiGG, VMH, KEGG or MetaCyc, so a group may be only a fragment of its pathway.

- GTP [cytoplasm] + IMP [cytoplasm] + L-aspartate [cytoplasm] + 0.00012935 prot_KAI7843295.1 [0] => adenylo-succinate [cytoplasm] + GDP [cytoplasm] + phosphate [cytoplasm] + 2 H+ [cytoplasm]. adenylosuccinate synthase;adenylosuccinate synthetase (EC 6.3.4.4), encoded by KAI7838327.1.
- AMP + ATP => 2 ADP in the cytoplasm. AMP kinase;adenylate kinase (EC 2.7.4.3), encoded by (KAI7840281.1 and KAI7845554.1) or KAI7839914.1.
- adenylo-succinate => AMP + fumarate in the chloroplast. adenylosuccinate lyase (EC 4.3.2.2), encoded by KAI7842282.1.

Subsystem: adenosine ribonucleotides de novo biosynthesis